EMBL GEMs Roseospirillum parvum 930I: Glycine and Serine Metabolism
Organism: Roseospirillum parvum 930I
7 reactions and 9 genes.
The model file names no subsystems; reactions are grouped by the subsystem or pathway that their identifiers have in BiGG, VMH, KEGG or MetaCyc, so a group may be only a fragment of its pathway.

reaction | equation | compartment | EC | gene rule | PMID
GLYCK2: Glycerate kinase | ATP + (R)-Glycerate → D-Glycerate 2-phosphate + ADP + H+ | cytosol | 2.7.1.31 | WP_092617019.1 | -
PGCD: Phosphoglycerate dehydrogenase | 3-Phospho-D-glycerate + NAD+ → 3-Phosphohydroxypyruvate + H+ + NADH | cytosol | 1.1.1.95 | WP_092615110.1 or WP_092616696.1 | -
PSERT: Phosphoserine transaminase | 3-Phosphohydroxypyruvate + L-Glutamate → 2-Oxoglutarate + O-Phospho-L-serine | cytosol | 2.6.1.52 | WP_092616699.1 | -
PSP_L: Phosphoserine phosphatase (L-serine) | H2O + O-Phospho-L-serine → Phosphate + L-Serine | cytosol | 3.1.3.3 | WP_092620772.1 | -
GHMT2r: Glycine hydroxymethyltransferase, reversible | L-Serine + 5,6,7,8-Tetrahydrofolate ⇌ Glycine + H2O + 5,10-Methylenetetrahydrofolate | cytosol | 2.1.2.1 | WP_092616990.1 | -
SERD_L: L-serine deaminase | L-Serine → Ammonium + Pyruvate | cytosol | 4.3.1.19 | WP_092614638.1 or WP_092620869.1 | -
THRD: L-threonine dehydrogenase | NAD+ + L-Threonine → L-2-Amino-3-oxobutanoate + H+ + NADH | cytosol | 1.1.1.103 | WP_092616738.1 | -

Genes: WP_092616990.1, WP_092617019.1, WP_092615110.1, WP_092616696.1, WP_092616699.1, WP_092620772.1, WP_092614638.1, WP_092620869.1, WP_092616738.1